AGORA2 Prevotella multiformis DSM 16608, a genome-scale metabolic model of Prevotella multiformis DSM 16608: subsystems with one or two reactions
Reactions are grouped by the subsystem they have in other AGORA2 strains.

Aminobenzoate degradation
- 4-nitrophenyl phosphate(2-) + H2O → H+ + phosphate + 4-Hydroxynitrobenzene, p-Nitrophenol in the cytoplasm. 4-Nitrophenyl phosphate phosphohydrolase (EC 3.1.3.1, 3.1.3.2, 3.1.3.41), encoded by HMPREF9141_RS04905.

Pentose and glucuronate interconversions
- D-ribulose 5-phosphate(2-) ⇌ D-Arabinose 5-phosphate in the cytoplasm. arabinose-5-phosphate isomerase (EC 5.3.1.13), encoded by HMPREF9141_RS09215.

Glutathione metabolism
- L-cysteinylglycine + H2O → L-cysteine + Glycine in the cytoplasm. Alanyl Aminopeptidase (Cys-Gly) (EC 3.4.11.1, 3.4.11.2, 3.4.11.23, 3.4.13.-, 3.4.13.18), encoded by HMPREF9141_RS11140 or HMPREF9141_RS00180 or HMPREF9141_RS01670 or HMPREF9141_RS04520.
- 2 Reduced glutathione + NADP+ ⇌ Oxidized glutathione + H+ + NADPH in the cytoplasm. glutathione disulfide reductase (EC 1.8.1.7), no gene assigned.

Biotin metabolism
- L-alanine + H+ + Pimeloyl-CoA ⇌ 8-Amino-7-oxononanoate + CO2 + CoA in the cytoplasm. 8-amino-7-oxononanoate synthase (EC 2.3.1.47), encoded by HMPREF9141_RS09405.

Beta-alanine metabolism
- L-aspartate + H+ → beta-alanine + CO2 in the cytoplasm. Aspartate 1-Decarboxylase (EC 4.1.1.11, 4.1.1.15), encoded by HMPREF9141_RS00770.

Butanoate metabolism
- ATP + Butyrate ⇌ ADP + Butanoyl phosphate in the cytoplasm. Butyrate kinase, reversible (EC 2.7.2.7), encoded by HMPREF9141_RS09790.
- Butanoyl-CoA + phosphate ⇌ Butanoyl phosphate + CoA in the cytoplasm. Phosphate butyryltransferase (EC 2.3.1.19), encoded by HMPREF9141_RS09785.

Heme synthesis
- Coproporphyrinogen III + 2 H+ + O2 → 2 CO2 + 2 H2O + Protoporphyrinogen IX in the cytoplasm. Coproporphyrinogen Oxidase (O2 Required) (EC 1.3.3.3), encoded by HMPREF9141_RS02370.

Lysine metabolism
- meso-2,6-Diaminoheptanedioate + H+ → CO2 + L-lysine in the cytoplasm. diaminopimelate decarboxylase (EC 4.1.1.20), encoded by HMPREF9141_RS10740.
- L-2-Amino-6-oxopimelate → H2O + H+ + 2,3,4,5-Tetrahydrodipicolinate in the cytoplasm. L-2-Amino-6-oxopimelate conversion to 2,3,4,5-Tetrahydrodipicolinate (spontaneous), no gene assigned.

Nucleotide sugar metabolism
- dTTP + D-Glucose 1-phosphate + H+ → dTDP-glucose(2-) + Diphosphate in the cytoplasm. Glucose-1-Phosphate Thymidylyltransferase (EC 2.7.7.24), encoded by HMPREF9141_RS09755.
- dTDP-glucose(2-) → dTDP-4-dehydro-6-deoxy-alpha-D-glucose(2-) + H2O in the cytoplasm. DTDPglucose 4, 6-Dehydratase (EC 4.2.1.46), encoded by HMPREF9141_RS00235 or HMPREF9141_RS05780.

Urea cycle
- L-Glutamate 5-semialdehyde → 1-Pyrroline-5-carboxylate + H2O + H+ in the cytoplasm. L-Glutamate 5-Semialdehyde Dehydratase (Spontaneous), no gene assigned.

tRNA Charging
- ATP + L-glutamate + tRNA (Glu) → AMP + L-Glutamyl-tRNA(Glu) + Diphosphate in the cytoplasm. Glutamyl-tRNA synthetase (EC 6.1.1.17), encoded by HMPREF9141_RS11440.

Tetrahydrobiopterin metabolism
- GTP + H2O → 7,8-dihydroneopterin 3-triphosphate(4-) + Formate + H+ in the cytoplasm. GTP Cyclohydrolase I (EC 3.5.4.16), encoded by HMPREF9141_RS10590.

Miscellaneous
- CO2 + H2O ⇌ H+ + Bicarbonate in the cytoplasm. Carboxylic Acid Dissociation (EC 4.2.1.1), no gene assigned.

Inositol phosphate metabolism
- 1D-myo-inositol 1-phosphate(2-) ⇌ D-Glucose 6-phosphate in the cytoplasm. Myo-inositol-1-phosphate isomerase (EC 5.5.1.4), encoded by HMPREF9141_RS04950.

Unassigned
- H+ + Oxaloacetate → CO2 + Pyruvate in the cytoplasm. Oxaloacetate Decarboxylase (EC 1.1.1.38, 1.1.1.40, 4.1.1.-, 4.1.1.3), encoded by HMPREF9141_RS00350.
- ATP + D-glycerate → 3-Phospho-D-glycerate + ADP + H+ in the cytoplasm. ATP:(R)-Glycerate 3-Phosphotransferase Ec:2.7.1.31, encoded by HMPREF9141_RS09310.

Glyoxylate and dicarboxylate metabolism
- 2-phosphonatoglycolate(3-) + H2O → glycolate + phosphate in the cytoplasm. Phosphoglycolate Phosphatase (EC 3.1.3.18), encoded by HMPREF9141_RS02935 or HMPREF9141_RS04940 or HMPREF9141_RS01870.

Oxidative phosphorylation
- H2O + Diphosphate → H+ + 2 phosphate in the cytoplasm. Inorganic Diphosphatase (EC 3.6.1.1), no gene assigned.
- H2O + triphosphate(5-) → H+ + phosphate + Diphosphate in the cytoplasm. Inorganic Triphosphatase (EC 3.6.1.25), no gene assigned.

Others
- NADP+ + Protein dithiol ⇌ H+ + NADPH + Protein disulfide in the cytoplasm. NADPH protein-disulfide oxidoreductase, encoded by HMPREF9141_RS04130.
- H2O + Peptide-L-methionine + Oxidized thioredoxin ⇌ Peptide-L-methionine (R)-S-oxide + Reduced thioredoxin in the cytoplasm. Peptide-methionine thioredoxin-disulfide S-oxidoreductase, encoded by HMPREF9141_RS04885.

ROS detoxification
- Hydrogen peroxide + Reduced thioredoxin → 2 H2O + Oxidized thioredoxin in the cytoplasm. hydrogen peroxide reductase (thioredoxin) (EC 1.11.1.7), encoded by HMPREF9141_RS09675 or HMPREF9141_RS03490.

Sulfur metabolism
- H+ + NADPH + Oxidized thioredoxin ⇌ NADP+ + Reduced thioredoxin in the cytoplasm. Thioredoxin reductase (EC 1.8.1.9), encoded by HMPREF9141_RS04890.